L-isoleucine biosynthesis in Aneurinibacillus migulanus

Class: Amino-acid biosynthesis. Proteins placed by automatic annotation (unreviewed entries).

Sub-pathway: 2-oxobutanoate from L-threonine
Step 1 of 1: threonine ammonia-lyase (EC 4.3.1.19). Genes: ilvA (AF333_16645, A0A0D1WFE1)
  L-threonine = 2-oxobutanoate + NH4(+) [RHEA:22108]

Sub-pathway: 2-oxobutanoate from pyruvate
Step 1 of 3: (R)-citramalate synthase (EC 2.3.3.21). Genes: AF333_00255 (A0A0D1YK68)
  pyruvate + acetyl-CoA + H2O = (3R)-citramalate + CoA + H(+) [RHEA:19045]

Sub-pathway: L-isoleucine from 2-oxobutanoate
Step 1 of 4: acetolactate synthase (EC 2.2.1.6). Genes: AF333_05210 (A0A0D1Y1G9), AF333_05205 (A0A0D1YP42)
  2 pyruvate + H(+) = (2S)-2-acetolactate + CO2 [RHEA:25249]
Step 2 of 4: ketol-acid reductoisomerase (NADP(+)) (EC 1.1.1.86); ketol-acid reductoisomerase [NAD(P)(+)] (EC 1.1.1.383). Genes: ilvC (AF333_05215, A0A0D1Y085)
  (2R)-2,3-dihydroxy-3-methylbutanoate + NADP(+) = (2S)-2-acetolactate + NADPH + H(+) [RHEA:22068]
  (2R,3R)-2,3-dihydroxy-3-methylpentanoate + NADP(+) = (S)-2-ethyl-2-hydroxy-3-oxobutanoate + NADPH + H(+) [RHEA:13493]
Step 3 of 4: dihydroxy-acid dehydratase (EC 4.2.1.9). Genes: ilvD (AF333_00090, A0A0D1Y440)
  (2R,3R)-2,3-dihydroxy-3-methylpentanoate = (S)-3-methyl-2-oxopentanoate + H2O [RHEA:27694]
  (2R)-2,3-dihydroxy-3-methylbutanoate = 3-methyl-2-oxobutanoate + H2O [RHEA:24809]
Step 4 of 4: branched-chain-amino-acid transaminase (EC 2.6.1.42). Genes: AF333_19200 (A0A0D1WNG6)
  L-isoleucine + 2-oxoglutarate = (S)-3-methyl-2-oxopentanoate + L-glutamate [RHEA:24801]
  L-valine + 2-oxoglutarate = 3-methyl-2-oxobutanoate + L-glutamate [RHEA:24813]
  L-leucine + 2-oxoglutarate = 4-methyl-2-oxopentanoate + L-glutamate [RHEA:18321]
Step 4 of 4: branched-chain-amino-acid transaminase (EC 2.6.1.42). Genes: AF333_24360 (A0A0D1UY16)
  L-valine + 2-oxoglutarate = 3-methyl-2-oxobutanoate + L-glutamate [RHEA:24813]
  L-isoleucine + 2-oxoglutarate = (S)-3-methyl-2-oxopentanoate + L-glutamate [RHEA:24801]
  L-leucine + 2-oxoglutarate = 4-methyl-2-oxopentanoate + L-glutamate [RHEA:18321]
